Organism: Nocardioides flavescens. Proteins placed by automatic annotation (unreviewed entries).

Sub-pathway: D-glyceraldehyde 3-phosphate and glycerone phosphate from D-glucose
Step 2 of 4: glucose-6-phosphate isomerase (EC 5.3.1.9). Genes: pgi (GRQ65_04040, A0A6L7EN40)
  alpha-D-glucose 6-phosphate = beta-D-fructose 6-phosphate [RHEA:11816]
Step 3 of 4: diphosphate--fructose-6-phosphate 1-phosphotransferase (EC 2.7.1.90). Genes: pfp (GRQ65_14730, A0A6L7F296)
  beta-D-fructose 6-phosphate + diphosphate = beta-D-fructose 1,6-bisphosphate + phosphate + H(+) [RHEA:13613]
Step 4 of 4: fructose-bisphosphate aldolase (EC 4.1.2.13). Genes: fbaA (GRQ65_09325, A0A6L7ESV2)
  beta-D-fructose 1,6-bisphosphate = D-glyceraldehyde 3-phosphate + dihydroxyacetone phosphate [RHEA:14729]

Sub-pathway: D-glyceraldehyde 3-phosphate from glycerone phosphate
Step 1 of 1: triose-phosphate isomerase (EC 5.3.1.1). Genes: tpiA (GRQ65_04015, A0A6L7EYW7)
  D-glyceraldehyde 3-phosphate = dihydroxyacetone phosphate [RHEA:18585]

Sub-pathway: pyruvate from D-glyceraldehyde 3-phosphate
Step 2 of 5: phosphoglycerate kinase (EC 2.7.2.3). Genes: pgk (GRQ65_04010, A0A6L7EY91)
  (2R)-3-phosphoglycerate + ATP = (2R)-3-phospho-glyceroyl phosphate + ADP [RHEA:14801]
Step 3 of 5: phosphoglycerate mutase (2,3-diphosphoglycerate-dependent) (EC 5.4.2.11); phosphoglycerate mutase (2,3-diphosphoglycerate-independent) (EC 5.4.2.12). Genes: gpmA (GRQ65_10610, A0A6L7ERS3)
  (2R)-2-phosphoglycerate = (2R)-3-phosphoglycerate [RHEA:15901]
Step 4 of 5: phosphopyruvate hydratase (EC 4.2.1.11). Genes: eno (GRQ65_12310, A0A6L7F0Z0)
  (2R)-2-phosphoglycerate = phosphoenolpyruvate + H2O [RHEA:10164]
Step 5 of 5: pyruvate kinase (EC 2.7.1.40). Genes: pyk (GRQ65_03035, A0A6L7ESK2)
  pyruvate + ATP = phosphoenolpyruvate + ADP + H(+) [RHEA:18157]

Pathway: glycolysis (carbohydrate degradation) in Nocardioides flavescens.
